Organism: Larkinella punicea. Proteins placed by automatic annotation (unreviewed entries).

Other members. Genes: lspA (DUE52_14770, A0A368JML5)

Pathway: lipoprotein biosynthesis (signal peptide cleavage) (protein modification) in Larkinella punicea.
